Pyrimidine metabolism - Burkholderia pyrrocinia
KEGG pathway bpyr00240
Organism: Burkholderia pyrrocinia (Prokaryotes > Bacteria > Betaproteobacteria > Burkholderia)
Projected from a reference pathway through KEGG orthologs, so not all of it need apply to this organism.
Class: Metabolism > Nucleotide metabolism

## Pyrimidine degradation, uracil => beta-alanine, thymine => 3-aminoisobutanoate (module M00046, complete in this genome)
1. Uracil <=> 5,6-Dihydrouracil. 5,6-Dihydrouracil + NAD+ <=> Uracil + NADH + H+ (R00977, EC 1.3.1.1). Catalysed by dihydropyrimidine dehydrogenase (NAD+) subunit PreT: ABD05_30385, ABD05_34730; dihydropyrimidine dehydrogenase (NAD+) subunit PreA: ABD05_30390, ABD05_34735.
2. 5,6-Dihydrouracil <=> 3-Ureidopropionate. 5,6-Dihydrouracil + H2O <=> 3-Ureidopropionate (R02269, EC 3.5.2.2). Catalysed by dihydropyrimidinase: ABD05_30400.
3. 3-Ureidopropionate => beta-Alanine. 3-Ureidopropionate + H2O <=> beta-Alanine + CO2 + Ammonia (R00905, EC 3.5.1.6). Catalysed by beta-ureidopropionase / N-carbamoyl-L-amino-acid hydrolase: ABD05_12000, ABD05_30045, ABD05_30380, ABD05_34060, ABD05_34725.
4. New starting compound: Thymine <=> (R)-5,6-Dihydrothymine. (R)-5,6-Dihydrothymine + NAD+ <=> Thymine + NADH + H+ (R11026, EC 1.3.1.1). Catalysed by dihydropyrimidine dehydrogenase (NAD+) subunit PreT: ABD05_30385, ABD05_34730; dihydropyrimidine dehydrogenase (NAD+) subunit PreA: ABD05_30390, ABD05_34735.
5. (R)-5,6-Dihydrothymine <=> (R)-3-Ureidoisobutyrate. (R)-5,6-Dihydrothymine + H2O <=> (R)-3-Ureidoisobutyrate (R03055, EC 3.5.2.2). Catalysed by dihydropyrimidinase: ABD05_30400.
6. (R)-3-Ureidoisobutyrate => (R)-3-Amino-2-methylpropanoate. (R)-3-Ureidoisobutyrate + H2O <=> (R)-3-Amino-2-methylpropanoate + CO2 + Ammonia (R04666, EC 3.5.1.6). Catalysed by beta-ureidopropionase / N-carbamoyl-L-amino-acid hydrolase: ABD05_12000, ABD05_30045, ABD05_30380, ABD05_34060, ABD05_34725.

## Pyrimidine deoxyribonucleotide biosynthesis, UDP => dTTP (module M00938, complete in this genome)
1. UDP => dUDP. dUDP + Thioredoxin disulfide + H2O <=> Thioredoxin + UDP (R02018, EC 1.17.4.1). Catalysed by ribonucleoside-diphosphate reductase alpha chain: ABD05_08570; ribonucleoside-diphosphate reductase beta chain: ABD05_08575.
2. dUDP <=> dUTP. ATP + dUDP <=> ADP + dUTP (R02331, EC 2.7.4.6). Catalysed by nucleoside-diphosphate kinase: ABD05_15255.
3. dUTP => dUMP. dUTP + H2O <=> dUMP + Diphosphate (R02100, EC 3.6.1.23). Catalysed by dUTP diphosphatase: ABD05_02625.
4. dUMP => dTMP. dUMP + 5,10-Methylenetetrahydrofolate <=> Dihydrofolate + dTMP (R02101, EC 2.1.1.45). Catalysed by thymidylate synthase: thyA (ABD05_11040).
5. dTMP => dTDP. ATP + dTMP <=> ADP + dTDP (R02094, EC 2.7.4.9). Catalysed by dTMP kinase: tmk (ABD05_15620).
6. dTDP <=> dTTP. ATP + dTDP <=> ADP + dTTP (R02093, EC 2.7.4.6). Catalysed by nucleoside-diphosphate kinase: ABD05_15255.

## Pyrimidine ribonucleotide biosynthesis, UMP => UDP/UTP,CDP/CTP (module M00052, complete in this genome)
1. UMP <=> UDP. ATP + UMP <=> ADP + UDP (R00158, EC 2.7.4.22). Catalysed by uridylate kinase: ABD05_16280.
2. UDP <=> UTP. ATP + UDP <=> ADP + UTP (R00156, EC 2.7.4.6). Catalysed by nucleoside-diphosphate kinase: ABD05_15255.
3. UTP => CTP. ATP + UTP + Ammonia <=> ADP + Orthophosphate + CTP (R00571, EC 6.3.4.2). Catalysed by CTP synthase: pyrG (ABD05_00460). Alternatively: ATP + UTP + L-Glutamine + H2O <=> ADP + Orthophosphate + CTP + L-Glutamate (R00573, EC 6.3.4.2). Catalysed by CTP synthase: pyrG.
4. CTP <=> CDP. ATP + CDP <=> ADP + CTP (R00570, EC 2.7.4.6). Catalysed by nucleoside-diphosphate kinase: ABD05_15255.

## Deoxyribonucleotide biosynthesis, ADP/GDP/CDP/UDP => dATP/dGTP/dCTP/dUTP (module M00053, complete in this genome)
1. ADP => dADP. dADP + Thioredoxin disulfide + H2O <=> Thioredoxin + ADP (R02017, EC 1.17.4.1). Catalysed by ribonucleoside-diphosphate reductase alpha chain: ABD05_08570; ribonucleoside-diphosphate reductase beta chain: ABD05_08575.
2. dADP => dATP. ATP + dADP <=> ADP + dATP (R01137, EC 2.7.4.6). Catalysed by nucleoside-diphosphate kinase: ABD05_15255.
3. New starting compound: GDP => dGDP. dGDP + Thioredoxin disulfide + H2O <=> GDP + Thioredoxin (R02019, EC 1.17.4.1). Catalysed by ribonucleoside-diphosphate reductase alpha chain: ABD05_08570; ribonucleoside-diphosphate reductase beta chain: ABD05_08575.
4. dGDP => dGTP. ATP + dGDP <=> ADP + dGTP (R01857, EC 2.7.4.6). Catalysed by nucleoside-diphosphate kinase: ABD05_15255.
5. New starting compound: CDP => dCDP. dCDP + Thioredoxin disulfide + H2O <=> Thioredoxin + CDP (R02024, EC 1.17.4.1). Catalysed by ribonucleoside-diphosphate reductase alpha chain: ABD05_08570; ribonucleoside-diphosphate reductase beta chain: ABD05_08575.
6. dCDP <=> dCTP. ATP + dCDP <=> ADP + dCTP (R02326, EC 2.7.4.6). Catalysed by nucleoside-diphosphate kinase: ABD05_15255.
7. New starting compound: UDP => dUDP. Reaction R02018 (ABD05_08570, ABD05_08575), as in step 1 of module M00938.
8. dUDP <=> dUTP. Reaction R02331 (ABD05_15255), as in step 2 of module M00938.

## De novo pyrimidine biosynthesis, glutamine (+ PRPP) => UMP (module M00051, partly present)
1. L-Glutamine => Carbamoyl phosphate. 2 ATP + L-Glutamine + HCO3- + H2O <=> 2 ADP + Orthophosphate + L-Glutamate + Carbamoyl phosphate (R00575, EC 6.3.5.5). Catalysed by carbamoyl-phosphate synthase large subunit: carB (ABD05_12190); carbamoyl-phosphate synthase small subunit: ABD05_12180.
2. Carbamoyl phosphate => N-Carbamoyl-L-aspartate. Carbamoyl phosphate + L-Aspartate <=> Orthophosphate + N-Carbamoyl-L-aspartate (R01397, EC 2.1.3.2). Catalysed by aspartate carbamoyltransferase catalytic subunit: pyrB (ABD05_09965), ABD05_25690.
3. N-Carbamoyl-L-aspartate <=> (S)-Dihydroorotate. (S)-Dihydroorotate + H2O <=> N-Carbamoyl-L-aspartate (R01993, EC 3.5.2.3). Catalysed by dihydroorotase: ABD05_08950, ABD05_09970.
4. (S)-Dihydroorotate <=> Orotate. (S)-Dihydroorotate + Quinone <=> Orotate + Hydroquinone (R01868, EC 1.3.5.2). Catalysed by dihydroorotate dehydrogenase: ABD05_13590.
5. Orotate + 5-Phospho-alpha-D-ribose 1-diphosphate <=> Orotidine 5'-phosphate. Orotidine 5'-phosphate + Diphosphate <=> Orotate + 5-Phospho-alpha-D-ribose 1-diphosphate (R01870, EC 2.4.2.10). Catalysed by orotate phosphoribosyltransferase: ABD05_07200.
6. Orotidine 5'-phosphate => UMP. Orotidine 5'-phosphate <=> UMP + CO2 (R00965, EC 4.1.1.23). Catalysed by orotidine-5'-phosphate decarboxylase: pyrF (ABD05_08715).

## Further reactions
  3-Oxopropanoate => 3-Hydroxypropanoate. 3-Hydroxypropanoate + NADP+ <=> 3-Oxopropanoate + NADPH + H+ (R09289, EC 1.1.1.-). Catalysed by 3-hydroxypropanoate dehydrogenase: ABD05_26190; 3-hydroxy acid dehydrogenase / malonic semialdehyde reductase: ABD05_09625.
  Uracil => UMP. UMP + Diphosphate <=> Uracil + 5-Phospho-alpha-D-ribose 1-diphosphate (R00966, EC 2.4.2.9). Catalysed by uracil phosphoribosyltransferase: ABD05_01500; pyrimidine operon attenuation protein / uracil phosphoribosyltransferase: ABD05_09960.
  UMP => Uridine. UMP + H2O <=> Uridine + Orthophosphate (R00963, EC 3.1.3.5). Catalysed by 5'/3'-nucleotidase: ABD05_15295, ABD05_20170.
  Uridine <=> Uracil. Uridine + Orthophosphate <=> Uracil + alpha-D-Ribose 1-phosphate (R01876, EC 2.4.2.2). Catalysed by purine/pyrimidine-nucleoside phosphorylase: ABD05_27285.
  dUMP => dUDP. ATP + dUMP <=> ADP + dUDP (R02098, EC 2.7.4.9). Catalysed by dTMP kinase: tmk.
  dUMP => Deoxyuridine. dUMP + H2O <=> Deoxyuridine + Orthophosphate (R02102, EC 3.1.3.5). Catalysed by 5'/3'-nucleotidase: ABD05_15295, ABD05_20170.
  Deoxyuridine <=> Uracil. Deoxyuridine + Orthophosphate <=> Uracil + 2-Deoxy-D-ribose 1-phosphate (R02484, EC 2.4.2.4). Catalysed by thymidine phosphorylase: ABD05_30410.
  dTMP => Thymidine. dTMP + H2O <=> Thymidine + Orthophosphate (R01569, EC 3.1.3.5). Catalysed by 5'/3'-nucleotidase: ABD05_15295, ABD05_20170.
  Thymidine <=> Thymine + 2-Deoxy-D-ribose 1-phosphate. Thymidine + Orthophosphate <=> Thymine + 2-Deoxy-D-ribose 1-phosphate (R01570, EC 2.4.2.2, 2.4.2.4). Catalysed by thymidine phosphorylase: ABD05_30410; purine/pyrimidine-nucleoside phosphorylase: ABD05_27285.
  dTTP => dTMP. dTTP + H2O <=> dTMP + Diphosphate (R11323, EC 3.6.1.-). Catalysed by nucleoside triphosphate pyrophosphatase: ABD05_01535.
  UTP => UMP. UTP + H2O <=> UMP + Diphosphate (R00662, EC 3.6.1.-). Catalysed by nucleoside triphosphate pyrophosphatase: ABD05_01535.
  CTP => CMP. CTP + H2O <=> CMP + Diphosphate (R00515, EC 3.6.1.-). Catalysed by nucleoside triphosphate pyrophosphatase: ABD05_01535.
  Cytosine => Uracil. Cytosine + H2O <=> Uracil + Ammonia (R00974, EC 3.5.4.1). Catalysed by cytosine/creatinine deaminase: ABD05_24750.
  Cytosine <=> Cytidine. Cytidine + Orthophosphate <=> Cytosine + alpha-D-Ribose 1-phosphate (R02296, EC 2.4.2.2). Catalysed by purine/pyrimidine-nucleoside phosphorylase: ABD05_27285.
  CMP => Cytidine. CMP + H2O <=> Cytidine + Orthophosphate (R00511, EC 3.1.3.5). Catalysed by 5'/3'-nucleotidase: ABD05_15295, ABD05_20170.
  CMP <=> CDP. ATP + CMP <=> ADP + CDP (R00512, EC 2.7.4.25). Catalysed by CMP/dCMP kinase: ABD05_10840.
  dCMP => Deoxycytidine. dCMP + H2O <=> Deoxycytidine + Orthophosphate (R01664, EC 3.1.3.5). Catalysed by 5'/3'-nucleotidase: ABD05_15295, ABD05_20170.
  dCMP <=> dCDP. ATP + dCMP <=> ADP + dCDP (R01665, EC 2.7.4.25). Catalysed by CMP/dCMP kinase: ABD05_10840.
  2'-Deoxy-5-hydroxymethylcytidine-5'-diphosphate => 2'-Deoxy-5-hydroxymethylcytidine-5'-triphosphate. 2'-Deoxy-5-hydroxymethylcytidine-5'-diphosphate + ATP <=> 2'-Deoxy-5-hydroxymethylcytidine-5'-triphosphate + ADP (R00139, EC 2.7.4.6). Catalysed by nucleoside-diphosphate kinase: ABD05_15255.
  Deoxycytidine => Deoxyuridine. Deoxycytidine + H2O <=> Deoxyuridine + Ammonia (R02485, EC 3.5.4.5). Catalysed by cytidine deaminase: ABD05_30415.
  dCTP => dUTP. dCTP + H2O <=> dUTP + Ammonia (R02325, EC 3.5.4.13). Catalysed by dCTP deaminase: dcd (ABD05_02205).
  Cytidine => Uridine. Cytidine + H2O <=> Uridine + Ammonia (R01878, EC 3.5.4.5). Catalysed by cytidine deaminase: ABD05_30415.
  5-Methylcytosine => Thymine. 5-Methylcytosine + H2O <=> Thymine + Ammonia (R01411, EC 3.5.4.1). Catalysed by cytosine/creatinine deaminase: ABD05_24750.
  2',3'-Cyclic UMP => 3'-UMP. 2',3'-Cyclic UMP + H2O <=> 3'-UMP (R03538, EC 3.1.4.16). Catalysed by 2',3'-cyclic-nucleotide 2'-phosphodiesterase / 3'-nucleotidase: ABD05_04540.
  3'-UMP => Uridine. 3'-UMP + H2O <=> Uridine + Orthophosphate (R01877, EC 3.1.3.6). Catalysed by 2',3'-cyclic-nucleotide 2'-phosphodiesterase / 3'-nucleotidase: ABD05_04540; 5'/3'-nucleotidase: ABD05_15295, ABD05_20170.
  2',3'-Cyclic CMP => 3'-CMP. 2',3'-Cyclic CMP + H2O <=> 3'-CMP (R03929, EC 3.1.4.16). Catalysed by 2',3'-cyclic-nucleotide 2'-phosphodiesterase / 3'-nucleotidase: ABD05_04540.
  3'-CMP => Cytidine. 3'-CMP + H2O <=> Cytidine + Orthophosphate (R02370, EC 3.1.3.6). Catalysed by 2',3'-cyclic-nucleotide 2'-phosphodiesterase / 3'-nucleotidase: ABD05_04540; 5'/3'-nucleotidase: ABD05_15295, ABD05_20170.

## Modules complete in this genome
  Pyrimidine degradation, uracil => beta-alanine, thymine => 3-aminoisobutanoate (M00046)
  Pyrimidine ribonucleotide biosynthesis, UMP => UDP/UTP,CDP/CTP (M00052)
  Deoxyribonucleotide biosynthesis, ADP/GDP/CDP/UDP => dATP/dGTP/dCTP/dUTP (M00053)
  Pyrimidine deoxyribonucleotide biosynthesis, UDP => dTTP (M00938)
